One subsystem of Gut microbiome atlas model msp_0249, a genome-scale metabolic model of unclassified Ruminococcaceae (metagenomic species pangenome msp_0249): 5 reactions.
The model file names no subsystems; reactions are grouped by the subsystem or pathway that their identifiers have in BiGG, VMH, KEGG or MetaCyc, so a group may be only a fragment of its pathway.

reaction | equation | compartment | EC | gene rule | PMID
3-Fumarylpyruvate acylhydrolase | H2O + 3-Fumarylpyruvate -> Pyruvate + H+ + Fumarate | cytosol | 3.7.1.5 | - | -
4-Hydroxyphenylacetate:CoA ligase (AMP-forming) | ATP + CoA + H+ + 4-Hydroxyphenylacetate -> PPi + AMP + 4-Hydroxyphenylacetyl-CoA | cytosol | 6.2.1.30, 6.2.1.- | - | -
5-carboxymethyl-2-hydroxymuconic-semialdehyde:NAD+ oxidoreductase | H2O + NAD + 5-Carboxymethyl-2-hydroxymuconic semialdehyde -> NADH + 2 H+ + 5-Carboxymethyl-2-hydroxymuconate | cytosol | 1.2.1.45, 1.2.1.60 | - | -
5-Carboxymethyl-2-hydroxymuconic-semialdehyde:NADP+ oxidoreductase | H2O + NADP + 5-Carboxymethyl-2-hydroxymuconic semialdehyde -> NADPH + 2 H+ + 5-Carboxymethyl-2-hydroxymuconate | cytosol | 1.2.1.45 | - | -
3,4-Dihydroxyphenylethyleneglycol:NAD+ oxidoreductase | NADH + H+ + 3,4-Dihydroxymandelaldehyde -> NAD + 3,4-Dihydroxyphenylethyleneglycol | cytosol | 1.1.1.1 | - | -

Subsystem: Tyrosine metabolism